Pathway: Monobactam biosynthesis - Streptomyces aureoverticillatus
KEGG pathway saov00261
Organism: Streptomyces aureoverticillatus (Prokaryotes > Bacteria > Actinomycetota > Streptomyces)
Genes are placed on KEGG's reference pathway by orthology. The organism may not use every step.
Class: Metabolism > Biosynthesis of other secondary metabolites

Monobactams are beta-lactam antibiotics containing a monocyclic beta-lactam nucleus, which is structurally different from penicillin and cephalosporin core structures with another fused ring. This diagram shows biosynthesis of nocardicin A, a naturally occurring monobactam, via the pentapeptide formed by condensation of L-4-hydroxyphenylglycine (L-pHPG), L-arginine and L-serine. Other naturally occurring monobactams are also shown but the biosynthetic pathway is not yet fully characterized. Sulfazecin and other 3-aminomonobactamic acid derivatives are derived from serine or threonine, and tabtoxinine-beta-lactam is a phytotoxin. Aztreonam, a synthetic monobactam originally isolated as SQ 26,180 from Chromobacterium violaceum, is the first clinically used monobactam.

Reactions
- L-4-Hydroxyphenylglycine + L-Arginine + L-Serine => Nocardicin G. 5 ATP + 3 L-4-Hydroxyphenylglycine + L-Arginine + L-Serine + H2O <=> 5 AMP + 5 Diphosphate + Nocardicin G + L-4-Hydroxyphenylglycyl-L-arginine (R10880). Catalysed by MbtH protein: G3H79_00800, G3H79_02210, G3H79_02990, G3H79_23715, G3H79_35015, G3H79_36150, G3H79_39190, G3H79_40130.
- L-Aspartate => 4-Phospho-L-aspartate. ATP + L-Aspartate <=> ADP + 4-Phospho-L-aspartate (R00480, EC 2.7.2.4). Catalysed by aspartate kinase: G3H79_16875.
- Sulfate => Adenylyl sulfate. ATP + Sulfate <=> Diphosphate + Adenylyl sulfate (R00529, EC 2.7.7.4). Catalysed by sulfate adenylyltransferase subunit 1: G3H79_07230; sulfate adenylyltransferase subunit 2: cysD (G3H79_07225).
- Pyruvate + L-Aspartate 4-semialdehyde => (2S,4S)-4-Hydroxy-2,3,4,5-tetrahydrodipicolinate. L-Aspartate 4-semialdehyde + Pyruvate <=> (2S,4S)-4-Hydroxy-2,3,4,5-tetrahydrodipicolinate + H2O (R10147, EC 4.3.3.7). Catalysed by 4-hydroxy-tetrahydrodipicolinate synthase: dapA (G3H79_09090), G3H79_25355, dapA (G3H79_28795), G3H79_28950.
- (2S,4S)-4-Hydroxy-2,3,4,5-tetrahydrodipicolinate => 2,3,4,5-Tetrahydrodipicolinate. 2,3,4,5-Tetrahydrodipicolinate + NAD+ + H2O <=> (2S,4S)-4-Hydroxy-2,3,4,5-tetrahydrodipicolinate + NADH + H+ (R04198, EC 1.17.1.8). Catalysed by 4-hydroxy-tetrahydrodipicolinate reductase: G3H79_09115.
- (2S,4S)-4-Hydroxy-2,3,4,5-tetrahydrodipicolinate => 2,3,4,5-Tetrahydrodipicolinate. 2,3,4,5-Tetrahydrodipicolinate + NADP+ + H2O <=> (2S,4S)-4-Hydroxy-2,3,4,5-tetrahydrodipicolinate + NADPH + H+ (R04199, EC 1.17.1.8). Catalysed by 4-hydroxy-tetrahydrodipicolinate reductase: G3H79_09115.

Other genes on the map
- G3H79_16870: aspartate-semialdehyde dehydrogenase [K00133; EC 1.2.1.11]
- G3H79_24705: aspartate-semialdehyde dehydrogenase [K00133; EC 1.2.1.11]
